Organism: Cucumis sativus. PlantSEED functional roles with their genes and reactions; genes were assigned by protein similarity to curated Arabidopsis enzymes.

Tetrahydrofolate transport
  genes: Cucsa.043220.1, Cucsa.239420.1, Cucsa.254400.1
  Tetrahydrofolate [inside] <=> Tetrahydrofolate [outside]
5-Methylenetetrahydrofolate transport
  genes: Cucsa.043220.1, Cucsa.239420.1, Cucsa.254400.1
  5-10-Methylenetetrahydrofolate [inside] <=> 5-10-Methylenetetrahydrofolate [outside]
5-Methyltetrahydrofolate transport
  genes: Cucsa.043220.1, Cucsa.239420.1, Cucsa.254400.1
  5-Methyltetrahydrofolate [inside] <=> 5-Methyltetrahydrofolate [outside]
10-Formyltetrahydrofolate transport
  genes: Cucsa.043220.1, Cucsa.239420.1, Cucsa.254400.1
  10-Formyltetrahydrofolate [inside] <=> 10-Formyltetrahydrofolate [outside]
5-Formyltetrahydrofolate transport
  genes: Cucsa.043220.1, Cucsa.239420.1, Cucsa.254400.1
  5-Formyltetrahydrofolate [inside] <=> 5-Formyltetrahydrofolate [outside]
5-Methylenyltetrahydrofolate transport
  genes: Cucsa.043220.1, Cucsa.239420.1, Cucsa.254400.1
  5-10-Methenyltetrahydrofolate [inside] <=> 5-10-Methenyltetrahydrofolate [outside]

PlantSEED subsystem: Cofactor transport.
Class: Cofactors; Transport